Isopentenyl diphosphate biosynthesis via DXP pathway in Lutispora thermophila DSM 19022

Class: Isoprenoid biosynthesis. Proteins placed by automatic annotation (unreviewed entries).

Sub-pathway: isopentenyl diphosphate from 1-deoxy-D-xylulose 5-phosphate
Step 1 of 6: 1-deoxy-D-xylulose-5-phosphate reductoisomerase (EC 1.1.1.267). Genes: dxr (SAMN02745176_03077, A0A1M6I4E2)
  2-C-methyl-D-erythritol 4-phosphate + NADP(+) = 1-deoxy-D-xylulose 5-phosphate + NADPH + H(+) [RHEA:13717]
Step 2 of 6: 2-C-methyl-D-erythritol 4-phosphate cytidylyltransferase (EC 2.7.7.60). Genes: ispD (SAMN02745176_00589, A0A1M6BXU2), ispD (SAMN02745176_03162, A0A1M6IB41)
  2-C-methyl-D-erythritol 4-phosphate + CTP + H(+) = 4-CDP-2-C-methyl-D-erythritol + diphosphate [RHEA:13429]
Step 3 of 6: 4-(cytidine 5'-diphospho)-2-C-methyl-D-erythritol kinase (EC 2.7.1.148). Genes: ispE (SAMN02745176_00530, A0A1M6BTP8)
  4-CDP-2-C-methyl-D-erythritol + ATP = 4-CDP-2-C-methyl-D-erythritol 2-phosphate + ADP + H(+) [RHEA:18437]
Step 4 of 6: 2-C-methyl-D-erythritol 2,4-cyclodiphosphate synthase (EC 4.6.1.12). Genes: ispF (SAMN02745176_03161, A0A1M6IAW8)
  4-CDP-2-C-methyl-D-erythritol 2-phosphate = 2-C-methyl-D-erythritol 2,4-cyclic diphosphate + CMP [RHEA:23864]
Step 5 of 6: (E)-4-hydroxy-3-methylbut-2-enyl-diphosphate synthase (flavodoxin) (EC 1.17.7.3). Genes: ispG (SAMN02745176_03079, A0A1M6I4M2)
  (2E)-4-hydroxy-3-methylbut-2-enyl diphosphate + oxidized [flavodoxin] + H2O + 2 H(+) = 2-C-methyl-D-erythritol 2,4-cyclic diphosphate + reduced [flavodoxin] [RHEA:43604]
Step 6 of 6: 4-hydroxy-3-methylbut-2-enyl diphosphate reductase (EC 1.17.7.4). Genes: ispH (SAMN02745176_01870, A0A1M6F8D7)
  isopentenyl diphosphate + 2 oxidized [2Fe-2S]-[ferredoxin] + H2O = (2E)-4-hydroxy-3-methylbut-2-enyl diphosphate + 2 reduced [2Fe-2S]-[ferredoxin] + 2 H(+) [RHEA:24488]
  dimethylallyl diphosphate + 2 oxidized [2Fe-2S]-[ferredoxin] + H2O = (2E)-4-hydroxy-3-methylbut-2-enyl diphosphate + 2 reduced [2Fe-2S]-[ferredoxin] + 2 H(+) [RHEA:24825]
